MapMan bin: Amino acid metabolism > biosynthesis > shikimate family > tryptophan > indole-3-glycerol phosphate synthase
Species: Punica granatum
Database: MapMan bin assignment (PLAZA 5.0)
Identifier: 4.1.5.3.4
Parent bin: Amino acid metabolism > biosynthesis > shikimate family > tryptophan

Genes assigned to this bin (1):
- PGR031G3285
